Path2Models BMID000000142606: Phenylalanine, tyrosine and tryptophan biosynthesis
Organism: Candidatus Nitrosopumilus sp. AR2
23 reactions and 15 genes.
The model assigns no subsystems; reactions are grouped by the KEGG pathway of their KEGG reaction, so a group may be only a fragment of its pathway. Arrows are two-way because the pipeline did not curate directions.

1. L-serine hydro-lyase [adding 1-C-(indol-3-yl)glycerol 3-phosphate; L-tryptophan and glyceraldehyde-3-phosphate-forming] (MNXR5139_i), EC 4.2.1.20
   H2O + D-glyceraldehyde 3-phosphate + L-tryptophan zwitterion <-> L-serine + (1S,2R)-1-C-(indol-3-yl)glycerol 3-phosphate(2-)  (intracellular)
   Genes: trpB or trpA

2. (1S,2R)-1-C-(indol-3-yl)glycerol 3-phosphate D-glyceraldehyde-3-phosphate-lyase (MNXR5141_i), EC 4.1.2.8, 4.2.1.20
   indole + D-glyceraldehyde 3-phosphate <-> (1S,2R)-1-C-(indol-3-yl)glycerol 3-phosphate(2-)  (intracellular)
   Genes: trpA

3. 1-(2-Carboxyphenylamino)-1-deoxy-D-ribulose-5-phosphate carboxy-lyase(cyclizing) (MNXR3091_i), EC 4.1.1.48
   H(+) + 1-(2-carboxylatophenylamino)-1-deoxy-D-ribulose 5-phosphate(3-) <-> CO(2) + H2O + (1S,2R)-1-C-(indol-3-yl)glycerol 3-phosphate(2-)  (intracellular)
   Genes: NSED_RS05185

4. Prephenate:NAD+ oxidoreductase(decarboxylating) (MNXR4402_i), EC 1.3.1.12, 1.3.1.43, 1.3.1.52
   prephenate + NAD(+) <-> NADH(2-) + CO(2) + 3-(4-hydroxyphenyl)pyruvate  (intracellular)
   Genes: NSED_RS02820

5. L-tyrosine:2-oxoglutarate aminotransferase (MNXR32524_i), EC 2.6.1.1, 2.6.1.5, 2.6.1.57, 2.6.1.9
   2-oxoglutarate + L-tyrosine zwitterion <-> 3-(4-hydroxyphenyl)pyruvate + L-glutamate  (intracellular)
   Genes: NSED_RS02825 or NSED_RS04885 or hisC

6. Prephenate:NADP+ oxidoreductase(decarboxylating) (MNXR4403_i), EC 1.3.1.13, 1.3.1.43
   CO(2) + 3-(4-hydroxyphenyl)pyruvate + NADPH <-> NADP(+) + prephenate  (intracellular)
   Genes: NSED_RS02820

7. Shikimate:NADP+ 3-oxidoreductase (MNXR55917_i), EC 1.1.1.25, 1.1.1.282
   H(+) + NADPH + 3-Dehydroshikimate <-> NADP(+) + shikimate  (intracellular)
   Genes: aroE

8. Shikimate:pyrroloquinoline-quinone 3-oxidoreductase (MNXR59365_i), EC 1.1.5.8, 1.1.99.25
   3-Dehydroshikimate + pyrroloquinoline quinol(3-) <-> pyrroloquinoline quinone + shikimate  (intracellular)
   Genes: aroE

9. shikimate:NAD+ 3-oxidoreductase (MNXR56274_i), EC 1.1.1.-, 1.1.1.25, 1.1.1.282
   H(+) + NADH(2-) + 3-Dehydroshikimate <-> shikimate + NAD(+)  (intracellular)
   Genes: aroE

10. R08569 (MNXR18224_i), EC 1.4.1.-, 1.4.1.24
   H2O + 2-amino-2,3,7-trideoxy-D-lyxo-hept-6-ulosonate + NAD(+) <-> H(+) + NADH(2-) + NH4(+) + (-)-3-dehydroquinate  (intracellular)
   Genes: NSED_RS02855

11. 3-Dehydroquinate hydro-lyase (MNXR55233_i), EC 4.2.1.10
   H2O + 3-Dehydroshikimate <-> (-)-3-dehydroquinate  (intracellular)
   Genes: aroD

12. L-phenylalanine:NAD+ oxidoreductase (deaminating) (MNXR7121_i), EC 1.4.1.20, 1.4.1.9
   H2O + NAD(+) + L-phenylalanine <-> H(+) + NADH(2-) + NH4(+) + keto-phenylpyruvate  (intracellular)
   Genes: hisC or NSED_RS02825 or NSED_RS04885

13. chorismate pyruvate-lyase (amino-accepting; anthranilate-forming) (MNXR729_i), EC 4.1.3.27
   H(+) + anthranilate + H2O + pyruvate <-> NH4(+) + chorismate(2-)  (intracellular)
   Genes: NSED_RS05170 or NSED_RS05175

14. 5-O-(1-Carboxyvinyl)-3-phosphoshikimate phosphate-lyase (chorismate-forming) (MNXR1160_i), EC 4.2.3.5
   chorismate(2-) + phosphate <-> 5-O-(1-carboxylatovinyl)-3-phosphonatoshikimate  (intracellular)
   Genes: aroC

15. Phosphoenolpyruvate:3-phosphoshikimate 5-O-(1-carboxyvinyl)-transferase (MNXR4464_i), EC 2.5.1.19
   3-phosphoshikimate + phosphoenolpyruvate <-> 5-O-(1-carboxylatovinyl)-3-phosphonatoshikimate + phosphate  (intracellular)
   Genes: aroA

16. Chorismate pyruvate-lyase (amino-accepting) (MNXR32743_i), EC 4.1.3.27
   H(+) + anthranilate + pyruvate + L-glutamate <-> chorismate(2-) + L-glutamine zwitterion  (intracellular)
   Genes: NSED_RS05170 or NSED_RS05175

17. L-Phenylalanine:oxygen oxidoreductase (deaminating) (MNXR10200_i), EC 1.4.3.2
   H2O + dioxygen + L-phenylalanine <-> NH4(+) + keto-phenylpyruvate + hydrogen peroxide  (intracellular)
   Genes: hisC or NSED_RS02825 or NSED_RS04885

18. L-Tyrosine:oxygen oxidoreductase (deaminating) (MNXR14134_i), EC 1.4.3.2
   H(+) + H2O + dioxygen + L-tyrosine zwitterion <-> H(+) + NH4(+) + 3-(4-hydroxyphenyl)pyruvate + hydrogen peroxide  (intracellular)
   Genes: hisC or NSED_RS02825 or NSED_RS04885

19. L-tyrosine:pyruvate aminotransferase (MNXR18726_i), EC 2.6.1.58
   pyruvate + L-tyrosine zwitterion <-> 3-(4-hydroxyphenyl)pyruvate + L-alanine zwitterion  (intracellular)
   Genes: hisC or NSED_RS02825 or NSED_RS04885

20. L-phenylalanine:pyruvate aminotransferase (MNXR8072_i), EC 2.6.1.58
   pyruvate + L-phenylalanine <-> keto-phenylpyruvate + L-alanine zwitterion  (intracellular)
   Genes: hisC or NSED_RS02825 or NSED_RS04885

21. L-Phenylalanine:2-oxoglutarate aminotransferase (MNXR32168_i), EC 2.6.1.1, 2.6.1.24, 2.6.1.42, 2.6.1.5, 2.6.1.57, 2.6.1.58, 2.6.1.60, 2.6.1.7, 2.6.1.9
   2-oxoglutarate + L-phenylalanine <-> keto-phenylpyruvate + L-glutamate  (intracellular)
   Genes: hisC or NSED_RS02825 or NSED_RS04885

22. L-serine hydro-lyase (adding indole; L-tryptophan-forming) (MNXR5140_i), EC 4.2.1.122, 4.2.1.20
   H2O + L-tryptophan zwitterion <-> indole + L-serine  (intracellular)
   Genes: trpB or trpA

23. N-(5-Phospho-D-ribosyl)anthranilate:pyrophosphate phosphoribosyl-transferase (MNXR55047_i), EC 2.4.2.18
   anthranilate + 5-phosphoribosyl diphosphate <-> diphosphate(3-) + N-(5-phosphonato-beta-D-ribosyl)anthranilate  (intracellular)
   Genes: trpD